N(7)-methylguanine-tRNA biosynthesis in Pseudohaemophilus paraphrohaemolyticus

Class: tRNA modification. Proteins placed by automatic annotation (unreviewed entries).

Member: tRNA (guanine(46)-N(7))-methyltransferase (EC 2.1.1.33). Genes: trmB (DPV92_08660, A0A369ZLG1)
  guanosine(46) in tRNA + S-adenosyl-L-methionine = N(7)-methylguanosine(46) in tRNA + S-adenosyl-L-homocysteine [RHEA:42708]
